# Protein translocation > chloroplast > inner envelope TIC translocation system > AAA-ATPase motor complex > regulatory component YCF2

Organism: Elaeis guineensis
Source: MapMan bin assignment (PLAZA 5.0)

Genes assigned to this bin (1):
- p5.00_sc00256_p0002

Identifier: 23.1.3.4.2
Parent bin: Protein translocation > chloroplast > inner envelope TIC translocation system > AAA-ATPase motor complex
